dopamine degradation in Desmarestia herbacea
Subsystem of 16bestgem Desmarestia herbacea MALE, a genome-scale metabolic model of Desmarestia herbacea. It holds 3 reactions and 8 genes.

1. 3,4-Dihydroxyphenylacetaldehyde:NAD+ oxidoreductase
   3,4-dihydroxyphenylacetaldehyde + NAD+ + H2O → 2 H+ + (3,4-dihydroxyphenyl)acetate + NADH  (cytosol)
   Genes: (D_herbacea_M_contig634_13645_1 and D_herbacea_M_contig96_16068_1) or (D_herbacea_M_contig85_15370_1) or (D_herbacea_M_contig25_6681_1) or (D_herbacea_M_contig125_1746_1) or (D_herbacea_M_contig130_1999_1) or (D_herbacea_M_contig19_4468_1)

2. S-Adenosyl-L-methionine:catechol O-methyltransferase
   S-adenosyl-L-methionine + (3,4-dihydroxyphenyl)acetate → H+ + homovanillate + S-adenosyl-L-homocysteine  (cytosol)
   Genes: D_herbacea_M_contig222_5966_1

3. S-Adenosyl-L-methionine:catechol O-methyltransferase
   S-adenosyl-L-methionine + dopamine → H+ + S-adenosyl-L-homocysteine + 3-methoxytyramine  (cytosol)
   Genes: D_herbacea_M_contig222_5966_1

Genes: D_herbacea_M_contig634_13645_1, D_herbacea_M_contig96_16068_1, D_herbacea_M_contig85_15370_1, D_herbacea_M_contig25_6681_1, D_herbacea_M_contig125_1746_1, D_herbacea_M_contig130_1999_1, D_herbacea_M_contig19_4468_1, D_herbacea_M_contig222_5966_1